Organism: Corynebacterium glyciniphilum AJ 3170. Proteins placed by automatic annotation (unreviewed entries).

Sub-pathway: (R)-pantoate from 3-methyl-2-oxobutanoate
Step 1 of 2: 3-methyl-2-oxobutanoate hydroxymethyltransferase (EC 2.1.2.11). Genes: panB (CGLY_10060, X5DUY1)
  (6R)-5,10-methylene-5,6,7,8-tetrahydrofolate + 3-methyl-2-oxobutanoate + H2O = 2-dehydropantoate + (6S)-5,6,7,8-tetrahydrofolate [RHEA:11824]

Sub-pathway: beta-alanine from L-aspartate
Step 1 of 1: aspartate 1-decarboxylase (EC 4.1.1.11). Genes: panD (CGLY_13615, X5DPM9)
  L-aspartate + H(+) = beta-alanine + CO2 [RHEA:19497]

Sub-pathway: (R)-pantothenate from (R)-pantoate and beta-alanine
Step 1 of 1: pantoate--beta-alanine ligase (AMP-forming) (EC 6.3.2.1). Genes: panC (CGLY_13620, X5DV42)
  (R)-pantoate + beta-alanine + ATP = (R)-pantothenate + AMP + diphosphate + H(+) [RHEA:10912]

Pathway: (R)-pantothenate biosynthesis (cofactor biosynthesis) in Corynebacterium glyciniphilum AJ 3170.
